A KEGG organism pathway
Organism: Pseudomonas viridiflava (Prokaryotes > Bacteria > other Gammaproteobacteria > Pseudomonas)
Genes are placed on KEGG's reference pathway by orthology. The organism may not use every step.
Only part of this genome's gene assignments is listed here.

Reactions:
- di-trans,poly-cis-Undecaprenyl diphosphate => di-trans,poly-cis-Undecaprenyl phosphate. di-trans,poly-cis-Undecaprenyl diphosphate + H2O <=> di-trans,poly-cis-Undecaprenyl phosphate + Orthophosphate (R05627, EC 3.6.1.27). Catalysed by undecaprenyl-diphosphatase: uppP (CFBP1590__3043).
- UDP-N-acetyl-alpha-D-glucosamine => UDP-2-acetamido-4-dehydro-2,6-dideoxyglucose. UDP-N-acetyl-alpha-D-glucosamine <=> UDP-2-acetamido-4-dehydro-2,6-dideoxyglucose + H2O (R10266, EC 4.2.1.135). Catalysed by UDP-N-acetylglucosamine 4,6-dehydratase: CFBP1590__1630.

The pathway described above: Teichoic acid biosynthesis - Pseudomonas viridiflava
KEGG pathway pvd00552
Class: Metabolism > Glycan biosynthesis and metabolism
